Aliivibrio_sp__A21_bc65__testmultiplegenomes_RAST_fbamodel_SEED_model (TheMEMOLab/SalmonMicrobialGenomeAtlas_SMGA): Nicotinate and nicotinamide metabolism
Organism: Aliivibrio sp.
14 reactions and 19 genes.
The model file names no subsystems; reactions are grouped by the subsystem or pathway that their identifiers have in BiGG, VMH, KEGG or MetaCyc, so a group may be only a fragment of its pathway.

- NAD + NADPH → NADH + NADP in the cytosol_0. NADPH:NAD+ oxidoreductase (B-specific) (EC 1.6.1.1, 1.6.1.2, 1.6.1.3), encoded by Aliivibrio_sp._A21_bc65__testmultiplegenomes.RAST.CDS.3094 or Aliivibrio_sp._A21_bc65__testmultiplegenomes.RAST.CDS.2378 or Aliivibrio_sp._A21_bc65__testmultiplegenomes.RAST.CDS.3094 or Aliivibrio_sp._A21_bc65__testmultiplegenomes.RAST.CDS.3095.
- ATP + NAD ⇌ NADP + ADP + H+ in the cytosol_0. ATP:NAD+ 2'-phosphotransferase (EC 2.7.1.23), encoded by Aliivibrio_sp._A21_bc65__testmultiplegenomes.RAST.CDS.2801.
- H2O + NAD → AMP + 2 H+ + Nicotinamide ribonucleotide in the cytosol_0. NAD+ phosphohydrolase (EC 3.6.1.22, 3.6.1.9), encoded by Aliivibrio_sp._A21_bc65__testmultiplegenomes.RAST.CDS.2415.
- H2O + Nicotinamide ribonucleotide → Phosphate + N-Ribosylnicotinamide in the cytosol_0. Nicotinamide ribonucleotide phosphohydrolase (EC 3.1.3.5), encoded by (Aliivibrio_sp._A21_bc65__testmultiplegenomes.RAST.CDS.1375 or Aliivibrio_sp._A21_bc65__testmultiplegenomes.RAST.CDS.552 or Aliivibrio_sp._A21_bc65__testmultiplegenomes.RAST.CDS.2957) or Aliivibrio_sp._A21_bc65__testmultiplegenomes.RAST.CDS.2742.
- Phosphate + N-Ribosylnicotinamide ⇌ H+ + Nicotinamide + Ribose 1-phosphate in the cytosol_0. N-Ribosylnicotinamide:orthophosphate ribosyltransferase (EC 2.4.2.1), encoded by (Aliivibrio_sp._A21_bc65__testmultiplegenomes.RAST.CDS.2963 or Aliivibrio_sp._A21_bc65__testmultiplegenomes.RAST.CDS.1648) or Aliivibrio_sp._A21_bc65__testmultiplegenomes.RAST.CDS.885.
- Phosphate + Nicotinate D-ribonucleoside ⇌ H+ + Niacin + Ribose 1-phosphate in the cytosol_0. Nicotinate D-ribonucleoside:orthophosphate ribosyltransferase (EC 2.4.2.1), encoded by Aliivibrio_sp._A21_bc65__testmultiplegenomes.RAST.CDS.1648 or Aliivibrio_sp._A21_bc65__testmultiplegenomes.RAST.CDS.2963.
- H2O + Nicotinamide ribonucleotide ⇌ NH3 + Nicotinate ribonucleotide in the cytosol_0. Nicotinamide-D-ribonucleotide amidohydrolase (EC 3.5.1.42), encoded by Aliivibrio_sp._A21_bc65__testmultiplegenomes.RAST.CDS.1636.
- H2O + Nicotinate ribonucleotide → Phosphate + Nicotinate D-ribonucleoside in the cytosol_0. Nicotinate D-ribonucleotide phosphohydrolase (EC 3.1.3.5), encoded by Aliivibrio_sp._A21_bc65__testmultiplegenomes.RAST.CDS.2742 or (Aliivibrio_sp._A21_bc65__testmultiplegenomes.RAST.CDS.552 or Aliivibrio_sp._A21_bc65__testmultiplegenomes.RAST.CDS.2957 or Aliivibrio_sp._A21_bc65__testmultiplegenomes.RAST.CDS.1375) or (Aliivibrio_sp._A21_bc65__testmultiplegenomes.RAST.CDS.2197 or Aliivibrio_sp._A21_bc65__testmultiplegenomes.RAST.CDS.2742).
- ATP + Nicotinate ribonucleotide ⇌ PPi + Deamido-NAD in the cytosol_0. ATP:nicotinamide-nucleotide adenylyltransferase (EC 2.7.7.1, 2.7.7.18), encoded by Aliivibrio_sp._A21_bc65__testmultiplegenomes.RAST.CDS.3080.
- ATP + NH3 + Deamido-NAD → NAD + PPi + AMP + 2 H+ in the cytosol_0. deamido NAD plus ammonia ligase AMP forming (EC 6.3.1.5, 6.3.5.1), encoded by Aliivibrio_sp._A21_bc65__testmultiplegenomes.RAST.CDS.3079.
- ATP + Nicotinamide ribonucleotide → NAD + PPi in the cytosol_0. ATP:nicotinamide-nucleotide adenylyltransferase (EC 2.7.7.1, 2.7.7.18), encoded by Aliivibrio_sp._A21_bc65__testmultiplegenomes.RAST.CDS.3080.
- O2 + L-Aspartate → H2O2 + H+ + Iminoaspartate in the cytosol_0. L aspartate oxygen oxidoreductase (EC 1.4.3.16), encoded by Aliivibrio_sp._A21_bc65__testmultiplegenomes.RAST.CDS.2719.
- Glycerone-phosphate + Iminoaspartate → 2 H2O + Phosphate + Quinolinate in the cytosol_0. glycerone phosphate iminosuccinate alkyltransferase cyclizing (EC 2.5.1.72), encoded by Aliivibrio_sp._A21_bc65__testmultiplegenomes.RAST.CDS.1182.
- H+ + PRPP + Quinolinate → CO2 + PPi + Nicotinate ribonucleotide in the cytosol_0. Nicotinate nucleotide pyrophosphate phosphoribosyltransferase carboxylating (EC 2.4.2.19), encoded by Aliivibrio_sp._A21_bc65__testmultiplegenomes.RAST.CDS.2624.

Genes: Aliivibrio_sp._A21_bc65__testmultiplegenomes.RAST.CDS.3094, Aliivibrio_sp._A21_bc65__testmultiplegenomes.RAST.CDS.2378, Aliivibrio_sp._A21_bc65__testmultiplegenomes.RAST.CDS.3095, Aliivibrio_sp._A21_bc65__testmultiplegenomes.RAST.CDS.2801, Aliivibrio_sp._A21_bc65__testmultiplegenomes.RAST.CDS.1182, Aliivibrio_sp._A21_bc65__testmultiplegenomes.RAST.CDS.2742, Aliivibrio_sp._A21_bc65__testmultiplegenomes.RAST.CDS.552, Aliivibrio_sp._A21_bc65__testmultiplegenomes.RAST.CDS.2957, Aliivibrio_sp._A21_bc65__testmultiplegenomes.RAST.CDS.1375, Aliivibrio_sp._A21_bc65__testmultiplegenomes.RAST.CDS.2197, Aliivibrio_sp._A21_bc65__testmultiplegenomes.RAST.CDS.1636, Aliivibrio_sp._A21_bc65__testmultiplegenomes.RAST.CDS.2624, Aliivibrio_sp._A21_bc65__testmultiplegenomes.RAST.CDS.3080, Aliivibrio_sp._A21_bc65__testmultiplegenomes.RAST.CDS.2963, Aliivibrio_sp._A21_bc65__testmultiplegenomes.RAST.CDS.1648, Aliivibrio_sp._A21_bc65__testmultiplegenomes.RAST.CDS.885, Aliivibrio_sp._A21_bc65__testmultiplegenomes.RAST.CDS.2415, Aliivibrio_sp._A21_bc65__testmultiplegenomes.RAST.CDS.2719, Aliivibrio_sp._A21_bc65__testmultiplegenomes.RAST.CDS.3079